One subsystem of EMBL GEMs Treponema brennaborense DSM 12168, a genome-scale metabolic model of Treponema brennaborense DSM 12168: 9 reactions and 9 genes.
The model file names no subsystems; reactions are grouped by the subsystem or pathway that their identifiers have in BiGG, VMH, KEGG or MetaCyc, so a group may be only a fragment of its pathway.

1. 6-phosphogluconate dehydratase, EC 4.2.1.12
   6-Phospho-D-gluconate → 2-Dehydro-3-deoxy-D-gluconate 6-phosphate + H2O  (cytosol)
   Genes: WP_013758689.1

2. 2-dehydro-3-deoxy-phosphogluconate aldolase, EC 4.1.2.55
   2-Dehydro-3-deoxy-D-gluconate 6-phosphate → Glyceraldehyde 3-phosphate + Pyruvate  (cytosol)
   Genes: WP_013758226.1

3. Transketolase, EC 2.2.1.1
   Alpha-D-Ribose 5-phosphate + D-Xylulose 5-phosphate ⇌ Glyceraldehyde 3-phosphate + Sedoheptulose 7-phosphate  (cytosol)
   Genes: WP_013759368.1

4. Transketolase, EC 2.2.1.1
   D-Erythrose 4-phosphate + D-Xylulose 5-phosphate ⇌ D-Fructose 6-phosphate + Glyceraldehyde 3-phosphate  (cytosol)
   Genes: WP_013759368.1

5. Phosphofructokinase (s7p), EC 2.7.1.11
   ATP + Sedoheptulose 7-phosphate → ADP + H+ + Sedoheptulose 1,7-bisphosphate  (cytosol)
   Genes: WP_013759626.1 or WP_083816510.1

6. Sedoheptulose-bisphosphatase, EC 3.1.3.37
   H2O + Sedoheptulose 1,7-bisphosphate → Phosphate + Sedoheptulose 7-phosphate  (cytosol)

7. Glucose 6 phosphate isomerase, EC 5.3.1.9
   D-Glucose 6-phosphate ⇌ Beta D glucose 6 phosphate  (cytosol)
   Genes: WP_013758943.1

8. Ribose-5-phosphate isomerase, EC 5.3.1.6
   Alpha-D-Ribose 5-phosphate ⇌ D-Ribulose 5-phosphate  (cytosol)
   Genes: WP_013758764.1 or WP_013759311.1

9. Ribulose 5-phosphate 3-epimerase, EC 5.1.3.1
   D-Ribulose 5-phosphate ⇌ D-Xylulose 5-phosphate  (cytosol)
   Genes: WP_013758857.1

Genes: WP_013758226.1, WP_013758689.1, WP_013758943.1, WP_013759626.1, WP_083816510.1, WP_013758857.1, WP_013758764.1, WP_013759311.1, WP_013759368.1

Subsystem: Pentose phosphate pathway